# Pinene, camphor and geraniol degradation - Vreelandella venusta MA-ZP17-13
KEGG pathway hvn00907
Organism: Vreelandella venusta MA-ZP17-13 (Prokaryotes > Bacteria > other Gammaproteobacteria > Vreelandella)
The steps and any description are KEGG's general ones. This genome's genes are matched to them by orthology.
Class: Metabolism > Metabolism of terpenoids and polyketides

Reactions:
  3-Hydroxy-3-(4-methylpent-3-en-1-yl)glutaryl-CoA => 7-Methyl-3-oxo-6-octenoyl-CoA. 3-Hydroxy-3-(4-methylpent-3-en-1-yl)glutaryl-CoA <=> 7-Methyl-3-oxo-6-octenoyl-CoA + Acetate (R08090, EC 4.1.3.4). Catalysed by hydroxymethylglutaryl-CoA lyase: EI420_11260, EI420_11500, EI420_17335.
  7-Methyl-3-oxo-6-octenoyl-CoA => 5-Methylhex-4-enoyl-CoA. 7-Methyl-3-oxo-6-octenoyl-CoA + CoA <=> 5-Methylhex-4-enoyl-CoA + Acetyl-CoA (R08091, EC 2.3.1.16). Catalysed by acetyl-CoA acyltransferase: EI420_01270, fadA (EI420_06935).
  (2E)-5-Methylhexa-2,4-dienoyl-CoA => 3-Hydroxy-5-methylhex-4-enoyl-CoA. (2E)-5-Methylhexa-2,4-dienoyl-CoA + H2O <=> 3-Hydroxy-5-methylhex-4-enoyl-CoA (R08093, EC 4.2.1.17). Catalysed by enoyl-CoA hydratase: EI420_18600, EI420_18870; 3-hydroxyacyl-CoA dehydrogenase / enoyl-CoA hydratase / 3-hydroxybutyryl-CoA epimerase / enoyl-CoA isomerase: fadB (EI420_06930).
  3-Hydroxy-5-methylhex-4-enoyl-CoA => 5-Methyl-3-oxo-4-hexenoyl-CoA. 3-Hydroxy-5-methylhex-4-enoyl-CoA + NAD+ <=> 5-Methyl-3-oxo-4-hexenoyl-CoA + NADH + H+ (R08094, EC 1.1.1.35). Catalysed by 3-hydroxyacyl-CoA dehydrogenase / enoyl-CoA hydratase / 3-hydroxybutyryl-CoA epimerase / enoyl-CoA isomerase: fadB.
  5-Methyl-3-oxo-4-hexenoyl-CoA => 3-Methylcrotonyl-CoA. 5-Methyl-3-oxo-4-hexenoyl-CoA + CoA <=> 3-Methylcrotonyl-CoA + Acetyl-CoA (R08095, EC 2.3.1.16). Catalysed by acetyl-CoA acyltransferase: EI420_01270, fadA.
  cis-2-Methyl-5-isopropylhexa-2,5-dienoyl-CoA => 3-Hydroxy-2,6-dimethyl-5-methylene-heptanoyl-CoA. cis-2-Methyl-5-isopropylhexa-2,5-dienoyl-CoA + H2O <=> 3-Hydroxy-2,6-dimethyl-5-methylene-heptanoyl-CoA (R06411, EC 4.2.1.17). Catalysed by enoyl-CoA hydratase: EI420_18600, EI420_18870; 3-hydroxyacyl-CoA dehydrogenase / enoyl-CoA hydratase / 3-hydroxybutyryl-CoA epimerase / enoyl-CoA isomerase: fadB.
  trans-2-Methyl-5-isopropylhexa-2,5-dienoyl-CoA => 3-Hydroxy-2,6-dimethyl-5-methylene-heptanoyl-CoA. trans-2-Methyl-5-isopropylhexa-2,5-dienoyl-CoA + H2O <=> 3-Hydroxy-2,6-dimethyl-5-methylene-heptanoyl-CoA (R06412, EC 4.2.1.17). Catalysed by enoyl-CoA hydratase: EI420_18600, EI420_18870; 3-hydroxyacyl-CoA dehydrogenase / enoyl-CoA hydratase / 3-hydroxybutyryl-CoA epimerase / enoyl-CoA isomerase: fadB.
